Protein export - Staphylococcus shinii
KEGG pathway spsd03060
Organism: Staphylococcus shinii (Prokaryotes > Bacteria > Bacilli > Staphylococcus)
Projected from a reference pathway through KEGG orthologs, so not all of it need apply to this organism.
Only part of this genome's gene assignments is listed here.
Class: Genetic Information Processing > Folding, sorting and degradation

[Genes]
* ffs (JMB28_12490): signal recognition particle 4.5S RNA [K01983]
* secA (JMB28_10620): preprotein translocase subunit SecA [K03070; EC 7.4.2.8]
* secE (JMB28_12080): preprotein translocase subunit SecE [K03073]
* secG (JMB28_10465): preprotein translocase subunit SecG [K03075]
* secY (JMB28_04075): preprotein translocase subunit SecY [K03076]
* lepB (JMB28_09825): signal peptidase I [K03100; EC 3.4.21.89]
* lepB (JMB28_09830): signal peptidase I [K03100; EC 3.4.21.89]
* lepB (JMB28_14090): signal peptidase I [K03100; EC 3.4.21.89]
* lepB (JMB28_14365): signal peptidase I [K03100; EC 3.4.21.89]
* lspA (JMB28_08795): signal peptidase II [K03101; EC 3.4.23.36]
* ffh (JMB28_08555): signal recognition particle protein [K03106; EC 3.6.5.4]
* ftsY (JMB28_08565): fused signal recognition particle receptor [K03110]
* yajC (JMB28_06520): preprotein translocase subunit YajC [K03210]
* yidC (JMB28_02990): membrane protein insertase YidC [K03217]
* yidC (JMB28_04680): membrane protein insertase YidC [K03217]
* yidC (JMB28_13135): membrane protein insertase YidC [K03217]
* secDF (JMB28_06525): SecD/SecF fusion protein [K12257]
